# Glycosaminoglycan biosynthesis - chondroitin sulfate / dermatan sulfate - Myotis myotis (greater mouse-eared bat)
KEGG pathway mmyo00532
Organism: Myotis myotis (greater mouse-eared bat) (Eukaryotes > Animals > Mammals > Chiroptera)
Projected from a reference pathway through KEGG orthologs, so not all of it need apply to this organism.
Class: Metabolism > Glycan biosynthesis and metabolism

[Glycosaminoglycan biosynthesis, linkage tetrasaccharide (module M00057, complete in this genome)]
1. [Protein]-L-serine => (Xyl)1 (Ser)1. UDP-D-xylose + [Protein]-L-serine <=> UDP + G00154 (R05925, EC 2.4.2.26). Catalysed by protein xylosyltransferase: XYLT1 (118655757), XYLT2 (118671294).
2. (Xyl)1 (Ser)1 => (Gal)1 (Xyl)1 (Ser)1. UDP-D-galactose + G00154 <=> UDP + G00155 (R05926, EC 2.4.1.133). Catalysed by xylosylprotein 4-beta-galactosyltransferase: B4GALT7 (118658036).
3. (Gal)1 (Xyl)1 (Ser)1 => (Gal)2 (Xyl)1 (Ser)1. UDP-D-galactose + G00155 <=> UDP + G00156 (R05927, EC 2.4.1.134). Catalysed by galactosylxylosylprotein 3-beta-galactosyltransferase: B3GALT6 (118655568).
4. (Gal)2 (Xyl)1 (Ser)1 => (Gal)2 (GlcA)1 (Xyl)1 (Ser)1. UDP-D-glucuronate + G00156 <=> UDP + G00157 (R05928, EC 2.4.1.135). Catalysed by galactosylgalactosylxylosylprotein 3-beta-glucuronosyltransferase 3: B3GAT3 (118648962).

[Glycosaminoglycan biosynthesis, chondroitin sulfate backbone (module M00058, complete in this genome)]
1. (Gal)2 (GlcA)1 (Xyl)1 (Ser)1 => (Gal)2 (GalNAc)1 (GlcA)1 (Xyl)1 (Ser)1. UDP-N-acetyl-D-galactosamine + G00157 <=> UDP + G00158 (R05929, EC 2.4.1.174). Catalysed by chondroitin sulfate N-acetylgalactosaminyltransferase 1/2: CSGALNACT1 (118651294), CSGALNACT2 (118670214).
2. (Gal)2 (GalNAc)1 (GlcA)1 (Xyl)1 (Ser)1 => (Gal)2 (GalNAc)1 (GlcA)2 (Xyl)1 (Ser)1. UDP-D-glucuronate + G00158 <=> UDP + G00159 (R05931, EC 2.4.1.226). Catalysed by chondroitin polymerizing factor: CHPF (118661346); chondroitin polymerizing factor 2: CHPF2 (118679396); chondroitin sulfate synthase: CHSY3 (118658432), CHSY1 (118679236).
3. (Gal)2 (GalNAc)1 (GlcA)2 (Xyl)1 (Ser)1 => (Gal)2 (GalNAc)2 (GlcA)2 (Xyl)1 (Ser)1. UDP-N-acetyl-D-galactosamine + G00159 <=> UDP + G00160 (R05932, EC 2.4.1.175). Catalysed by chondroitin polymerizing factor: CHPF; chondroitin sulfate synthase: CHSY3, CHSY1.

[Further reactions]
- Chondroitin <=> Dermatan (R04104, EC 5.1.3.19). Catalysed by chondroitin-glucuronate 5-epimerase: DSE (118659882), DSEL (118663009).

[Other genes on the map]
- CHST11 (118650844): carbohydrate sulfotransferase 11 isoform X1 [K01017; EC 2.8.2.5]
- CHST3 (118670120): carbohydrate sulfotransferase 3 [K01020; EC 2.8.2.17]
- UST (118659713): dermatan/chondrotin sulfate uronyl 2-O-sulfotransferase UST [K03193; EC 2.8.2.-]
- CHST12 (118658727): carbohydrate sulfotransferase 12 [K04742; EC 2.8.2.5]
- CHST7 (118653687): carbohydrate sulfotransferase 7 [K04743; EC 2.8.2.17]
- CHST13 (118663737): carbohydrate sulfotransferase 13 isoform X1 [K07779; EC 2.8.2.5]
- CHST14 (118649875): carbohydrate sulfotransferase 14 [K08105; EC 2.8.2.35]
- CHST15 (118669623): carbohydrate sulfotransferase 15 isoform X1 [K08106; EC 2.8.2.33]

[Modules complete in this genome]
- Glycosaminoglycan biosynthesis, linkage tetrasaccharide (M00057)
- Glycosaminoglycan biosynthesis, chondroitin sulfate backbone (M00058)
